A KEGG organism pathway
Organism: Zoogloeaceae bacteirum Par-f-2 (Prokaryotes > Bacteria > Betaproteobacteria > unclassified Zoogloeaceae)
Derived from the reference map by orthology, which does not show that the pathway is active here.

[Reaction sequence 1]
1. GTP => Formamidopyrimidine nucleoside triphosphate. GTP + H2O <=> Formamidopyrimidine nucleoside triphosphate (R00428, EC 3.5.4.16). Catalysed by GTP cyclohydrolase IB: C3497_10565, C3497_03830.
2. Formamidopyrimidine nucleoside triphosphate => 2,5-Diaminopyrimidine nucleoside triphosphate. Formamidopyrimidine nucleoside triphosphate + H2O <=> 2,5-Diaminopyrimidine nucleoside triphosphate + Formate (R05046, EC 3.5.4.16). Catalysed by GTP cyclohydrolase IB: C3497_10565, C3497_03830.
3. 2,5-Diaminopyrimidine nucleoside triphosphate <=> 2,5-Diamino-6-(5'-triphosphoryl-3',4'-trihydroxy-2'-oxopentyl)-amino-4-oxopyrimidine (R05048, EC 3.5.4.16). Catalysed by GTP cyclohydrolase IB: C3497_10565, C3497_03830.
4. 2,5-Diamino-6-(5'-triphosphoryl-3',4'-trihydroxy-2'-oxopentyl)-amino-4-oxopyrimidine => 7,8-Dihydroneopterin 3'-triphosphate. 7,8-Dihydroneopterin 3'-triphosphate + H2O <=> 2,5-Diamino-6-(5'-triphosphoryl-3',4'-trihydroxy-2'-oxopentyl)-amino-4-oxopyrimidine (R04639, EC 3.5.4.16). Catalysed by GTP cyclohydrolase IB: C3497_10565, C3497_03830.
5. 7,8-Dihydroneopterin 3'-triphosphate => 6-Carboxy-5,6,7,8-tetrahydropterin. 7,8-Dihydroneopterin 3'-triphosphate + H2O <=> 6-Carboxy-5,6,7,8-tetrahydropterin + Acetaldehyde + Triphosphate (R09959, EC 4.1.2.50). Catalysed by 6-pyruvoyltetrahydropterin/6-carboxytetrahydropterin synthase: queD (C3497_08620).
6. 6-Carboxy-5,6,7,8-tetrahydropterin => 7-Carboxy-7-carbaguanine. 6-Carboxy-5,6,7,8-tetrahydropterin <=> 7-Carboxy-7-carbaguanine + Ammonia (R10002, EC 4.3.99.3). Catalysed by 7-carboxy-7-deazaguanine synthase: C3497_00015.
7. 7-Carboxy-7-carbaguanine => 7-Cyano-7-carbaguanine. 2 ATP + Ammonia + 7-Carboxy-7-carbaguanine <=> 2 AMP + 2 Diphosphate + 7-Cyano-7-carbaguanine (R09978, EC 6.3.4.20). Catalysed by 7-cyano-7-deazaguanine synthase: queC (C3497_00010).
8. 7-Cyano-7-carbaguanine => 7-Aminomethyl-7-carbaguanine. 7-Aminomethyl-7-carbaguanine + 2 NADP+ <=> 7-Cyano-7-carbaguanine + 2 NADPH + 2 H+ (R07605, EC 1.7.1.13). Catalysed by 7-cyano-7-deazaguanine reductase: queF (C3497_02090).

[Reaction sequence 2]
1. GTP => (8S)-3',8-Cyclo-7,8-dihydroguanosine 5'-triphosphate. GTP + S-Adenosyl-L-methionine + Reduced acceptor <=> (8S)-3',8-Cyclo-7,8-dihydroguanosine 5'-triphosphate + 5'-Deoxyadenosine + L-Methionine + Acceptor (R09394, EC 4.1.99.22). Catalysed by GTP 3',8-cyclase: moaA (C3497_06390).
2. (8S)-3',8-Cyclo-7,8-dihydroguanosine 5'-triphosphate => Precursor Z. (8S)-3',8-Cyclo-7,8-dihydroguanosine 5'-triphosphate + H2O <=> Precursor Z + Diphosphate (R11372, EC 4.6.1.17). Catalysed by cyclic pyranopterin monophosphate synthase: moaC (C3497_08060).
3. Precursor Z => Molybdopterin. Precursor Z + 2 Thiocarboxy-[sulfur-carrier protein] <=> Molybdopterin + 2 Sulfur-carrier protein (R09395, EC 2.8.1.12). Catalysed by molybdopterin synthase catalytic subunit: C3497_07915.
4. Molybdopterin => Adenylated molybdopterin. ATP + Molybdopterin <=> Diphosphate + Adenylated molybdopterin (R09726, EC 2.7.7.75). Catalysed by molybdopterin adenylyltransferase: C3497_03675.
5. Adenylated molybdopterin => Molybdoenzyme molybdenum cofactor. Adenylated molybdopterin + Molybdate <=> Molybdoenzyme molybdenum cofactor + AMP + H2O (R09735, EC 2.10.1.1). Catalysed by molybdopterin molybdotransferase: C3497_07925, C3497_01005.

[Reaction sequence 3 (genes listed for only part of it)]
1. GTP => Formamidopyrimidine nucleoside triphosphate. Reaction R00428 (C3497_10565, C3497_03830), as in step 1 of reaction sequence 1.
2. Formamidopyrimidine nucleoside triphosphate => 2,5-Diaminopyrimidine nucleoside triphosphate. Reaction R05046 (C3497_10565, C3497_03830), as in step 2 of reaction sequence 1.
3. 2,5-Diaminopyrimidine nucleoside triphosphate => 2,5-Diamino-6-(5'-triphosphoryl-3',4'-trihydroxy-2'-oxopentyl)-amino-4-oxopyrimidine. Reaction R05048 (C3497_10565, C3497_03830), as in step 3 of reaction sequence 1.
4. 2,5-Diamino-6-(5'-triphosphoryl-3',4'-trihydroxy-2'-oxopentyl)-amino-4-oxopyrimidine => 7,8-Dihydroneopterin 3'-triphosphate. Reaction R04639 (C3497_10565, C3497_03830), as in step 4 of reaction sequence 1.
5. 7,8-Dihydroneopterin 3'-triphosphate => Dihydroneopterin phosphate. Reaction R04638. No gene is listed for this step.
6. Dihydroneopterin phosphate => 7,8-Dihydroneopterin. Reaction R04621. No gene is listed for this step.
7. 7,8-Dihydroneopterin => 6-(Hydroxymethyl)-7,8-dihydropterin. 7,8-Dihydroneopterin <=> Glycolaldehyde + 6-(Hydroxymethyl)-7,8-dihydropterin (R03504, EC 4.1.2.25). Catalysed by 7,8-dihydroneopterin aldolase/epimerase/oxygenase: C3497_10225.
8. 6-(Hydroxymethyl)-7,8-dihydropterin => 6-Hydroxymethyl-7,8-dihydropterin diphosphate. ATP + 6-(Hydroxymethyl)-7,8-dihydropterin <=> AMP + 6-Hydroxymethyl-7,8-dihydropterin diphosphate (R03503, EC 2.7.6.3). Catalysed by 2-amino-4-hydroxy-6-hydroxymethyldihydropteridine diphosphokinase: folK (C3497_05740).
9. From the product of step 7: 6-(Hydroxymethyl)-7,8-dihydropterin => Dihydropteroate. 6-(Hydroxymethyl)-7,8-dihydropterin + 4-Aminobenzoate <=> Dihydropteroate + H2O (R03066, EC 2.5.1.15). Catalysed by dihydropteroate synthase: folP (C3497_04265).
10. From the product of step 8: 6-Hydroxymethyl-7,8-dihydropterin diphosphate => Dihydropteroate. 6-Hydroxymethyl-7,8-dihydropterin diphosphate + 4-Aminobenzoate <=> Diphosphate + Dihydropteroate (R03067, EC 2.5.1.15). Catalysed by dihydropteroate synthase: folP.
11. Dihydropteroate => Dihydrofolate. ATP + Dihydropteroate + L-Glutamate <=> ADP + Orthophosphate + Dihydrofolate (R02237, EC 6.3.2.12, 6.3.2.17). Catalysed by dihydrofolate synthase / folylpolyglutamate synthase: C3497_04105.
12. Dihydrofolate <=> Tetrahydrofolate. Tetrahydrofolate + NAD+ <=> Dihydrofolate + NADH + H+ (R00936, EC 1.5.1.3). Catalysed by dihydrofolate reductase: C3497_09915. Alternatively: Tetrahydrofolate + NADP+ <=> Dihydrofolate + NADPH + H+ (R00939, EC 1.5.1.3). Catalysed by dihydrofolate reductase: C3497_09915.

[Further reactions]
GTP => 2,5-Diamino-6-(5-phospho-D-ribosylamino)pyrimidin-4(3H)-one. GTP + 4 H2O <=> Formate + 2,5-Diamino-6-(5-phospho-D-ribosylamino)pyrimidin-4(3H)-one + 2 Orthophosphate (R00425, EC 3.5.4.25). Catalysed by 3,4-dihydroxy 2-butanone 4-phosphate synthase / GTP cyclohydrolase II: ribB (C3497_00890).
7,8-Dihydroneopterin 3'-triphosphate => 6-Pyruvoyltetrahydropterin. 7,8-Dihydroneopterin 3'-triphosphate <=> 6-Pyruvoyltetrahydropterin + Triphosphate (R04286, EC 4.2.3.12). Catalysed by 6-pyruvoyltetrahydropterin/6-carboxytetrahydropterin synthase: queD.
7,8-Dihydroneopterin => 7,8-Dihydroxanthopterin. 7,8-Dihydroneopterin + Oxygen <=> 7,8-Dihydroxanthopterin + Formate + Glycolaldehyde (R11037, EC 1.13.11.81). Catalysed by 7,8-dihydroneopterin aldolase/epimerase/oxygenase: C3497_10225.
7,8-Dihydroneopterin <=> 7,8-Dihydromonapterin (R11073, EC 5.1.99.8). Catalysed by 7,8-dihydroneopterin aldolase/epimerase/oxygenase: C3497_10225.
Dihydrofolate <=> Folate. Dihydrofolate + NAD+ <=> Folate + NADH + H+ (R02235, EC 1.5.1.3). Catalysed by dihydrofolate reductase: C3497_09915.
Folate => Tetrahydrofolate. Tetrahydrofolate + 2 NAD+ <=> Folate + 2 NADH + 2 H+ (R00937, EC 1.5.1.3). Catalysed by dihydrofolate reductase: C3497_09915.
Tetrahydrofolate <=> THF-L-glutamate. ATP + Tetrahydrofolate + L-Glutamate <=> ADP + Orthophosphate + THF-L-glutamate (R00942, EC 6.3.2.17). Catalysed by dihydrofolate synthase / folylpolyglutamate synthase: C3497_04105.
Folate => Tetrahydrofolate. Tetrahydrofolate + 2 NADP+ <=> Folate + 2 NADPH + 2 H+ (R00940, EC 1.5.1.3). Catalysed by dihydrofolate reductase: C3497_09915.
Dihydrofolate <=> Folate. Dihydrofolate + NADP+ <=> Folate + NADPH + H+ (R02236, EC 1.5.1.3). Catalysed by dihydrofolate reductase: C3497_09915.
4a-Hydroxytetrahydrobiopterin => Dihydrobiopterin. 4a-Hydroxytetrahydrobiopterin <=> Dihydrobiopterin + H2O (R04734, EC 4.2.1.96). Catalysed by 4a-hydroxytetrahydrobiopterin dehydratase: C3497_11615.
7,8-Dihydrobiopterin => Tetrahydrobiopterin. Tetrahydrobiopterin + NADP+ <=> 7,8-Dihydrobiopterin + NADPH + H+ (R11765, EC 1.5.1.3, 1.5.1.33). Catalysed by dihydrofolate reductase: C3497_09915; pteridine reductase: C3497_14580.
Molybdoenzyme molybdenum cofactor => Guanylyl molybdenum cofactor. Molybdoenzyme molybdenum cofactor + GTP <=> Guanylyl molybdenum cofactor + Diphosphate (R11581, EC 2.7.7.77). Catalysed by molybdenum cofactor guanylyltransferase: C3497_02130.
Chorismate => 4-Amino-4-deoxychorismate. Chorismate + L-Glutamine <=> 4-Amino-4-deoxychorismate + L-Glutamate (R01716, EC 2.6.1.85). Catalysed by para-aminobenzoate synthetase / 4-amino-4-deoxychorismate lyase: pabB (C3497_07240).
4-Amino-4-deoxychorismate => 4-Aminobenzoate. 4-Amino-4-deoxychorismate <=> 4-Aminobenzoate + Pyruvate (R05553, EC 4.1.3.38). Catalysed by para-aminobenzoate synthetase / 4-amino-4-deoxychorismate lyase: pabB.
Biopterin => Tetrahydrobiopterin. Tetrahydrobiopterin + 2 NADP+ <=> Biopterin + 2 NADPH + 2 H+ (R01812, EC 1.5.1.33). Catalysed by pteridine reductase: C3497_14580.
Biopterin => 7,8-Dihydrobiopterin. 7,8-Dihydrobiopterin + NADP+ <=> Biopterin + NADPH + H+ (R12644, EC 1.5.1.33). Catalysed by pteridine reductase: C3497_14580.
THF-polyglutamate <=> THF-polyglutamate. ATP + THF-polyglutamate(n) + L-Glutamate <=> ADP + Orthophosphate + THF-polyglutamate(n+1) (R04241, EC 6.3.2.17). Catalysed by dihydrofolate synthase / folylpolyglutamate synthase: C3497_04105.

The pathway described above: Folate biosynthesis - Zoogloeaceae bacteirum Par-f-2
KEGG pathway zpa00790
Class: Metabolism > Metabolism of cofactors and vitamins

[Modules complete in this genome]
Molybdenum cofactor biosynthesis, GTP => molybdenum cofactor (M00880)
PreQ1 biosynthesis, GTP => 7-Aminomethyl-7-deazaguanine (M00988)
